Glutathione biosynthesis in Pseudoalteromonas piscicida

Class: Sulfur metabolism. Proteins placed by automatic annotation (unreviewed entries).

Sub-pathway: glutathione from L-cysteine and L-glutamate
Step 1 of 2: glutamate--cysteine ligase (EC 6.3.2.2). Genes: gshA (CEX98_06635, A0A2A5JSV0)
  L-cysteine + L-glutamate + ATP = gamma-L-glutamyl-L-cysteine + ADP + phosphate + H(+) [RHEA:13285]
Step 2 of 2: glutathione synthase (EC 6.3.2.3). Genes: gshB (CEX98_09435, A0A2A5JRK6), gshB (CEX98_00225, A0A2A5JW98)
  gamma-L-glutamyl-L-cysteine + glycine + ATP = glutathione + ADP + phosphate + H(+) [RHEA:13557]
